CTP biosynthesis via de novo pathway in Hypocryptadius cinnamomeus

Class: Pyrimidine metabolism. Proteins placed by automatic annotation (unreviewed entries).

Sub-pathway: CTP from UDP
Step 2 of 2: CTP synthase (glutamine hydrolyzing) (EC 6.3.4.2). Genes: Ctps1 (HYPCIN_R05988, A0A7L2QAW0)
  UTP + L-glutamine + ATP + H2O = CTP + L-glutamate + ADP + phosphate + 2 H(+) [RHEA:26426]
